Chloroalkane and chloroalkene degradation - Candidatus Nitrosoglobus terrae
KEGG pathway ntt00625
Organism: Candidatus Nitrosoglobus terrae (Prokaryotes > Bacteria > other Gammaproteobacteria > Nitrosoglobus)
The steps and any description are KEGG's general ones. This genome's genes are matched to them by orthology.
Class: Metabolism > Xenobiotics biodegradation and metabolism

Reactions:
* Formaldehyde => Formate. Formaldehyde + NAD+ + H2O <=> Formate + NADH + H+ (R00604, EC 1.2.1.46). Catalysed by glutathione-independent formaldehyde dehydrogenase: TAO_1732.
* trans-3-Chloro-2-propene-1-ol => trans-3-Chloroallyl aldehyde. trans-3-Chloro-2-propene-1-ol + NAD+ <=> trans-3-Chloroallyl aldehyde + NADH + H+ (R05233, EC 1.1.1.1). Catalysed by S-(hydroxymethyl)glutathione dehydrogenase / alcohol dehydrogenase: TAO_1182.
* cis-3-Chloro-2-propene-1-ol => cis-3-Chloroallyl aldehyde. cis-3-Chloro-2-propene-1-ol + NAD+ <=> cis-3-Chloroallyl aldehyde + NADH + H+ (R05234, EC 1.1.1.1). Catalysed by S-(hydroxymethyl)glutathione dehydrogenase / alcohol dehydrogenase: TAO_1182.
